# RNA processing > RNA decay > exosome complex > EXO9 core complex > RRP4 component

Organism: Cyanidioschyzon merolae
Source: MapMan bin assignment (Mercator4 X4, Ensembl Plants 39)

Genes assigned to this bin (1):
- CYME_CMT376C (exosome complex exonuclease Rrp4)

Identifier: 16.8.1.1.7
Parent bin: RNA processing > RNA decay > exosome complex > EXO9 core complex
